Upstream protein: Cpsf4
Organism: Mus musculus (translated from human by orthology)
Modification: phosphorylation
Evidence: text mining, prediction, high-throughput screens or automatic expansion of pathway diagrams; not curated as such by hand; the effect may be indirect

Proteins and sites reported downstream:
- Ccnd1: Thr286 [Sparser; PMID 26157550]
- Esr1: Ser122 [Sparser; PMID 24586459]